Ascorbate and aldarate metabolism in unclassified Succinatimonas (metagenomic species pangenome msp_1526)
Subsystem of Gut microbiome atlas model msp_1526, a genome-scale metabolic model of unclassified Succinatimonas (metagenomic species pangenome msp_1526). It holds 5 reactions.
The model file names no subsystems; reactions are grouped by the subsystem or pathway that their identifiers have in BiGG, VMH, KEGG or MetaCyc, so a group may be only a fragment of its pathway.

1. 5-Dehydro-4-deoxy-D-glucarate tartronate-semialdehyde-lyase, EC 4.1.2.20
   5-Dehydro-4-deoxy-D-glucarate <-> Pyruvate + Tartronate semialdehyde  (cytosol)

2. rxn02346, EC 4.1.2.20
   Pyruvate + Tartronate semialdehyde <-> 2-Dehydro-3-deoxy-D-glucarate  (cytosol)

3. D-Glucuronolactone:NAD+ oxidoreductase, EC 1.2.1.3
   2 H2O + NAD + Glucurone -> NADH + 3 H+ + D-Glucarate  (cytosol)

4. rxn07489, EC 3.1.3.-
   H2O + L-Galactose 1-phosphate -> Phosphate + H+ + L-Galactose  (cytosol)

5. rxn07490, EC 1.1.1.122
   NAD + L-Galactose <-> NADH + H+ + L-Galactono-1,4-lactone  (cytosol)